Type IVB secretion/DNA transfer system in Shouchella clausii DSM 8716

Genome GCF_002250115.1 (Bacilli); 1 of 7 orthologous groups present.

- DotG, Type IVB secretion/DNA transfer system protein DotG/IcmE, contains pentapeptide repeats (COG1357): BC8716_RS04005 (WP_094424043.1, 271 aa), BC8716_RS11285 (WP_094425735.1, 214 aa)
Not found in this genome: DotC (COG6034), DotD (COG6035), DotE (COG6036), DotF (COG6037), DotH (COG6038), DotN (COG6039)
